Pathway: Exopolysaccharide biosynthesis - Vibrio metoecus
KEGG pathway vmt00543
Organism: Vibrio metoecus (Prokaryotes > Bacteria > other Gammaproteobacteria > Vibrio)
Derived from the reference map by orthology, which does not show that the pathway is active here.
Class: Metabolism > Glycan biosynthesis and metabolism

Extracellular polysaccharides or exopolysaccharides (EPS) are diverse macromolecules synthesized by microorganisms and secreted into the surrounding environment. Major parts of biofilms for bacterial communities are formed by exopolysaccharides, such as colonic acid, alginate, Psl polysaccharide, poly-N-acetyl-glucosamine and vibrio polysaccharide. Other examples of EPSs include amylovoran and stewartan in plant-pathogenic bacteria, as well as industrially used xanthan.

Genes:
  vpsL (QYQ96_09315): exopolysaccharide biosynthesis glycosyltransferase VpsL [K03606; EC 2.7.8.31]
  QYQ96_09390: VpsD family glycosyltransferase [K20921]
  vpsI (QYQ96_09355): exopolysaccharide biosynthesis glycosyltransferase VpsI [K20922]
  vpsK (QYQ96_09345): exopolysaccharide biosynthesis glycosyltransferase VpsK [K25886]
  cysE (QYQ96_01230): serine O-acetyltransferase [K00640; EC 2.3.1.30]
  vpsG (QYQ96_09365): exopolysaccharide biosynthesis acetyltransferase VpsG [K00640; EC 2.3.1.30]
  vpsC (QYQ96_09395): exopolysaccharide biosynthesis acetyltransferase VpsC [K00640; EC 2.3.1.30]
